Chondroitin sulfate biosynthesis in Cettia cetti

Class: Glycan metabolism. Proteins placed by automatic annotation (unreviewed entries).

Member: protein xylosyltransferase (EC 2.4.2.26). Genes: Xylt2 (CETCET_R10708, A0A7L3Q7B6), Xylt1 (CETCET_R00975, A0A7L3R220)
  L-seryl-[protein] + UDP-alpha-D-xylose = 3-O-(beta-D-xylosyl)-L-seryl-[protein] + UDP + H(+) [RHEA:50192]
